suberin monomers biosynthesis

Organism: Zea mays NC358
Source: MaizeGDB_E2P2_NC358 E2P2 pathway table (computationally predicted pathway/genome database)

Identifier: PWY-1121
Pathway class: Metabolic Clusters; Plant Cell Structures
Linked pathways: docosanoyl-CoA -> very long chain fatty acid biosynthesis II; palmitoyl-CoA -> palmitate biosynthesis II (bacteria and plants); oleoyl-CoA -> oleate biosynthesis I (plants); L-phenylalanine -> L-phenylalanine biosynthesis II
Evidence in the reference record: experimental
References: PMID 19525321

Summary (from the reference record of this pathway):
Suberin is a polymeric plant cell wall constituent mainly found in the epidermal tissues of underground plant parts. Suberin consists of two domains, a polyaromatic and a polyaliphatic domain. The polyaromatics are predominately located within the primary cell wall, and the polyaliphatics are located between the primary cell wall and the plasmalemma. The two domains are supposed to be cross-linked. The exact qualitative and quantitative composition of suberin monomers varies in different species. The major monomers found in the potato tuber polyaliphatics are ω-hydroxyacids (mainly 18-hydroxyoleate) and α,ω-diacids (mainly octadecenedioate). The monomers of the polyaromatics are hydroxycinnamic acids and derivatives. N-feruloyltyramine is a major aromatic monomer found in suberized potato tubers. In addition to the aromatics and aliphatics components, glycerol has been reported a major suberin component in potato. The role of glycerol is proposed to interlink aliphatic monomers, and possibly also to link polyaliphatics to polyaromatics, during suberin polymer assembly. The polymerization step of aromatic monomers has been shown to involve a peroxidase reaction. Note that the biosynthesis of suberin aliphatic monomers shares the same upstream reactions with cutin biosynthesis, and the biosynthesis of aromatics shares the same upstream reactions with lignin biosynthesis. Although both suberin and cutin contain aliphatic monomers, suberin differs from cutin by the chain length of aliphatic monomers, which can range from C16 to C32. The pathway depicted here represents the biosynthesis of the major suberin monomers, namely 18-hydroxyoleate, octadecenedioate, and N-feruloyltyramine, characterized in potato, as well as very long chain aliphatic monomers found in many plants.

Reactions in order:
1. L-phenylalanine => trans-cinnamate + ammonium (EC 4.3.1.25, 4.3.1.24; PHENYLALANINE-AMMONIA-LYASE-RXN)
   no enzyme is linked to this step in the database
2. H+ + trans-cinnamate + dioxygen + NADPH => H2O + NADP+ + 4-coumarate (EC 1.14.13.11; TRANS-CINNAMATE-4-MONOOXYGENASE-RXN)
   no enzyme is linked to this step in the database
3. H+ + 4-coumarate + NADPH + dioxygen => trans-caffeate + H2O + NADP+ (EC 1.14.14.96; RXN-1103)
   no enzyme is linked to this step in the database
4. trans-caffeate + coenzyme A + ATP => (E)-caffeoyl-CoA + AMP + diphosphate (EC 6.2.1.12; RXN-1126)
   enzyme: 4-coumarate--CoA ligase, encoded by Zm00037ab002420, Zm00037ab004400, Zm00037ab040830, Zm00037ab179300, Zm00037ab189570, Zm00037ab236340, Zm00037ab303050, Zm00037ab393010, Zm00037ab407160
5. S-adenosyl-L-methionine + (E)-caffeoyl-CoA => H+ + feruloyl-CoA + S-adenosyl-L-homocysteine (EC 2.1.1.104; CAFFEOYL-COA-O-METHYLTRANSFERASE-RXN)
   enzyme: caffeoyl-CoA O-methyltransferase, encoded by Zm00037ab101660, Zm00037ab201550, Zm00037ab201560, Zm00037ab267050, Zm00037ab275840, Zm00037ab379680, Zm00037ab420520
6. S-adenosyl-L-methionine + trans-caffeate => H+ + ferulate + S-adenosyl-L-homocysteine (EC 2.1.1.68; RXN-1104)
   enzyme: caffeate O-methyltransferase, encoded by Zm00037ab173430
   follows step 3
7. ferulate + ATP + coenzyme A => feruloyl-CoA + AMP + diphosphate (EC 6.2.1.34; 6.2.1.34-RXN)
   no enzyme is linked to this step in the database
8. feruloyl-CoA + tyramine => H+ + N-feruloyltyramine + coenzyme A (EC 2.3.1.110; TYRAMINE-N-FERULOYLTRANSFERASE-RXN)
   no enzyme is linked to this step in the database
   follows step 5
9. oleoyl-CoA + H2O => H+ + oleate + coenzyme A (EC 3.1.2.2; RXN-9666)
   enzyme: palmitoyl-CoA hydrolase, encoded by Zm00037ab102860, Zm00037ab146080, Zm00037ab275810, Zm00037ab433960
10. oleate + dioxygen + a reduced [NADPH-hemoprotein reductase] => 18-hydroxyoleate + an oxidized [NADPH-hemoprotein reductase] + H2O (EC 1.14.14.80; RXN-16400)
   no enzyme is linked to this step in the database
11. 18-hydroxyoleate + NADP+ => 18-oxo-oleate + NADPH + H+ (EC 1.1.1; RXN-16416)
   no enzyme is linked to this step in the database
12. 18-oxo-oleate + NADP+ + H2O => α,ω-9Z-octadecenedioate + NADPH + 2 H+ (EC 1.2.1; RXN-16417)
   no enzyme is linked to this step in the database
13. α,ω-9Z-octadecenedioate + coenzyme A + ATP => ω-carboxy-(9Z)-octadec-9-enoyl-CoA + diphosphate + AMP (EC 6.2.1.3; RXN-16418)
   no enzyme is linked to this step in the database
14. palmitoyl-CoA + H2O => H+ + palmitate + coenzyme A (EC 3.1.2.2; PALMITOYL-COA-HYDROLASE-RXN)
   no enzyme is linked to this step in the database
15. palmitate + dioxygen + a reduced [NADPH-hemoprotein reductase] => 16-hydroxypalmitate + an oxidized [NADPH-hemoprotein reductase] + H2O (EC 1.14.14.80; RXN-16398)
   no enzyme is linked to this step in the database
16. 16-hydroxypalmitate + coenzyme A + ATP => 16-hydroxypalmitoyl-CoA + diphosphate + AMP (EC 6.2.1.3; RXN-16389)
   enzyme: long-chain-fatty-acid--CoA ligase, encoded by Zm00037ab083490, Zm00037ab093850, Zm00037ab118950, Zm00037ab122920, Zm00037ab153250, Zm00037ab157670, Zm00037ab158940, Zm00037ab197800, Zm00037ab198660, Zm00037ab202940, Zm00037ab203980, Zm00037ab369460, Zm00037ab380590, Zm00037ab408660, Zm00037ab412280, Zm00037ab415900, Zm00037ab421640, Zm00037ab439150
17. docosanoyl-CoA + NADPH + dioxygen + H+ => 22-hydroxy-docosanoyl-CoA + NADP+ + H2O (EC 1.14.13; RXN-12155)
   no enzyme is linked to this step in the database
18. 22-hydroxy-docosanoyl-CoA + NADP+ => 22-oxo-docosanoyl-CoA + NADPH + H+ (EC 1.1.1; RXN-12156)
   no enzyme is linked to this step in the database
19. 22-oxo-docosanoyl-CoA + NADP+ + H2O => 22-carboxy-docosanoyl-CoA + NADPH + 2 H+ (EC 1.2.1; RXN-12157)
   no enzyme is linked to this step in the database

Genes (39): Zm00037ab002420, Zm00037ab004400, Zm00037ab040830, Zm00037ab179300, Zm00037ab189570, Zm00037ab236340, Zm00037ab303050, Zm00037ab393010, Zm00037ab407160, Zm00037ab101660, Zm00037ab201550, Zm00037ab201560, Zm00037ab267050, Zm00037ab275840, Zm00037ab379680, Zm00037ab420520, Zm00037ab173430, Zm00037ab102860, Zm00037ab146080, Zm00037ab275810, Zm00037ab433960, Zm00037ab083490, Zm00037ab093850, Zm00037ab118950, Zm00037ab122920, Zm00037ab153250, Zm00037ab157670, Zm00037ab158940, Zm00037ab197800, Zm00037ab198660, Zm00037ab202940, Zm00037ab203980, Zm00037ab369460, Zm00037ab380590, Zm00037ab408660, Zm00037ab412280, Zm00037ab415900, Zm00037ab421640, Zm00037ab439150
